# Lipoic acid metabolism - Chryseolinea soli
KEGG pathway chk00785
Organism: Chryseolinea soli (Prokaryotes > Bacteria > Bacteroidota > Chryseolinea)
The steps and any description are KEGG's general ones. This genome's genes are matched to them by orthology.
Class: Metabolism > Metabolism of cofactors and vitamins

## Pyruvate oxidation, pyruvate => acetyl-CoA (module M00307, complete in this genome)
(1) Pyruvate + Thiamin diphosphate => 2-(alpha-Hydroxyethyl)thiamine diphosphate. Pyruvate + Thiamin diphosphate <=> 2-(alpha-Hydroxyethyl)thiamine diphosphate + CO2 (R00014, EC 1.2.4.1). Catalysed by pyruvate dehydrogenase E1 component subunit alpha: pdhA (D4L85_11950); pyruvate dehydrogenase E1 component subunit beta: D4L85_17655.
(2) 2-(alpha-Hydroxyethyl)thiamine diphosphate + Enzyme N6-(lipoyl)lysine <=> [Dihydrolipoyllysine-residue acetyltransferase] S-acetyldihydrolipoyllysine + Thiamin diphosphate (R03270, EC 1.2.4.1). Catalysed by pyruvate dehydrogenase E1 component subunit alpha: pdhA; pyruvate dehydrogenase E1 component subunit beta: D4L85_17655.
(3) [Dihydrolipoyllysine-residue acetyltransferase] S-acetyldihydrolipoyllysine => Acetyl-CoA + Enzyme N6-(dihydrolipoyl)lysine. Acetyl-CoA + Enzyme N6-(dihydrolipoyl)lysine <=> CoA + [Dihydrolipoyllysine-residue acetyltransferase] S-acetyldihydrolipoyllysine (R02569, EC 2.3.1.12). Catalysed by pyruvate dehydrogenase E2 component (dihydrolipoyllysine-residue acetyltransferase): D4L85_27110.
* Alternative to steps 1-3: Pyruvate => Acetyl-CoA. Pyruvate + CoA + NAD+ <=> Acetyl-CoA + CO2 + NADH + H+ (R00209, EC 1.2.1.104). Catalysed by pyruvate dehydrogenase E1 component subunit alpha: pdhA; pyruvate dehydrogenase E1 component subunit beta: D4L85_17655; dihydrolipoyl dehydrogenase: lpdA (D4L85_06475), D4L85_29455, lpdA (D4L85_12290); pyruvate dehydrogenase E2 component (dihydrolipoyllysine-residue acetyltransferase): D4L85_27110.
(4) Enzyme N6-(dihydrolipoyl)lysine <=> Enzyme N6-(lipoyl)lysine. Enzyme N6-(dihydrolipoyl)lysine + NAD+ <=> Enzyme N6-(lipoyl)lysine + NADH + H+ (R07618, EC 1.8.1.4). Catalysed by dihydrolipoyl dehydrogenase: lpdA, D4L85_29455.

## Lipoic acid biosynthesis, plants and bacteria, octanoyl-ACP => dihydrolipoyl-E2/H (module M00881, complete in this genome)
(1) Octanoyl-[acp] => [Lipoyl-carrier protein E2]-N6-octanoyl-L-lysine. Octanoyl-[acp] + Lipoyl-carrier protein E2 <=> [Lipoyl-carrier protein E2]-N6-octanoyl-L-lysine + Acyl-carrier protein (R12427, EC 2.3.1.181). Catalysed by lipoyl(octanoyl) transferase: lipB (D4L85_09375).
(2) [Lipoyl-carrier protein E2]-N6-octanoyl-L-lysine => Enzyme N6-(dihydrolipoyl)lysine. [Lipoyl-carrier protein E2]-N6-octanoyl-L-lysine + [Fe-S] cluster scaffold protein carrying a [4Fe-4S]2+ cluster + 2 S-Adenosyl-L-methionine + 2 Reduced [2Fe-2S] ferredoxin + 8 H+ <=> Enzyme N6-(dihydrolipoyl)lysine + [Fe-S] cluster scaffold protein + 2 Hydrogen sulfide + 4 Fe2+ + 2 L-Methionine + 2 5'-Deoxyadenosine + 2 Oxidized [2Fe-2S] ferredoxin (R12423, EC 2.8.1.8). Catalysed by lipoyl synthase: lipA (D4L85_11680).
(3) From the substrate of step 1: Octanoyl-[acp] => [Glycine cleavage system H]-N6-octanoyl-L-lysine. Octanoyl-[acp] + Glycine cleavage system H <=> [Glycine cleavage system H]-N6-octanoyl-L-lysine + Acyl-carrier protein (R12428, EC 2.3.1.181). Catalysed by lipoyl(octanoyl) transferase: lipB.
(4) [Glycine cleavage system H]-N6-octanoyl-L-lysine => Dihydrolipoylprotein. [Glycine cleavage system H]-N6-octanoyl-L-lysine + [Fe-S] cluster scaffold protein carrying a [4Fe-4S]2+ cluster + 2 S-Adenosyl-L-methionine + 2 Reduced [2Fe-2S] ferredoxin + 8 H+ <=> Dihydrolipoylprotein + [Fe-S] cluster scaffold protein + 2 Hydrogen sulfide + 4 Fe2+ + 2 L-Methionine + 2 5'-Deoxyadenosine + 2 Oxidized [2Fe-2S] ferredoxin (R12424, EC 2.8.1.8). Catalysed by lipoyl synthase: lipA.

## Glycine cleavage system (module M00621, complete in this genome)
(1) Glycine + Lipoylprotein <=> [Protein]-S8-aminomethyldihydrolipoyllysine + CO2 (R03425, EC 1.4.4.2). Catalysed by glycine cleavage system P protein (glycine dehydrogenase): gcvP (D4L85_06305).
(2) [Protein]-S8-aminomethyldihydrolipoyllysine + Tetrahydrofolate <=> Dihydrolipoylprotein + 5,10-Methylenetetrahydrofolate + Ammonia (R04125, EC 2.1.2.10). Catalysed by glycine cleavage system T protein (aminomethyltransferase): gcvT (D4L85_12700).
(3) Dihydrolipoylprotein <=> Lipoylprotein. Dihydrolipoylprotein + NAD+ <=> Lipoylprotein + NADH + H+ (R03815, EC 1.8.1.4). Catalysed by dihydrolipoyl dehydrogenase: lpdA, D4L85_29455.
(4) From the substrate of step 2: Glycine + Tetrahydrofolate => Ammonia + 5,10-Methylenetetrahydrofolate. Glycine + Tetrahydrofolate + NAD+ <=> 5,10-Methylenetetrahydrofolate + Ammonia + CO2 + NADH + H+ (R01221, EC 1.4.1.27). Catalysed by glycine cleavage system P protein (glycine dehydrogenase): gcvP; dihydrolipoyl dehydrogenase: lpdA, D4L85_29455; glycine cleavage system T protein (aminomethyltransferase): gcvT; glycine cleavage system H protein: gcvH (D4L85_11685).

## Further reactions
* 2-Oxoglutarate + Thiamin diphosphate => 3-Carboxy-1-hydroxypropyl-ThPP. 2-Oxoglutarate + Thiamin diphosphate <=> 3-Carboxy-1-hydroxypropyl-ThPP + CO2 (R00621, EC 1.2.4.2). Catalysed by 2-oxoglutarate dehydrogenase E1 component: D4L85_06495.
* 3-Carboxy-1-hydroxypropyl-ThPP + Enzyme N6-(lipoyl)lysine <=> [Dihydrolipoyllysine-residue succinyltransferase] S-succinyldihydrolipoyllysine + Thiamin diphosphate (R03316, EC 1.2.4.2). Catalysed by 2-oxoglutarate dehydrogenase E1 component: D4L85_06495.
* Links Thiamin diphosphate + 3-Methyl-2-oxobutanoic acid and 2-Methyl-1-hydroxypropyl-ThPP. 3-Methyl-2-oxobutanoic acid + Thiamin diphosphate <=> 2-Methyl-1-hydroxypropyl-ThPP + CO2 (R07599, EC 1.2.4.4). Catalysed by 2-oxoisovalerate dehydrogenase E1 component: D4L85_25195, D4L85_09745.
* Links 2-Methyl-1-hydroxypropyl-ThPP + Enzyme N6-(lipoyl)lysine and Thiamin diphosphate + [Dihydrolipoyllysine-residue (2-methylpropanoyl)transferase] S-(2-methylpropanoyl)dihydrolipoyllysine. 2-Methyl-1-hydroxypropyl-ThPP + Enzyme N6-(lipoyl)lysine <=> [Dihydrolipoyllysine-residue (2-methylpropanoyl)transferase] S-(2-methylpropanoyl)dihydrolipoyllysine + Thiamin diphosphate (R07600, EC 1.2.4.4). Catalysed by 2-oxoisovalerate dehydrogenase E1 component: D4L85_25195, D4L85_09745.
* Links Thiamin diphosphate + 4-Methyl-2-oxopentanoate and 3-Methyl-1-hydroxybutyl-ThPP. 4-Methyl-2-oxopentanoate + Thiamin diphosphate <=> 3-Methyl-1-hydroxybutyl-ThPP + CO2 (R07601, EC 1.2.4.4). Catalysed by 2-oxoisovalerate dehydrogenase E1 component: D4L85_25195, D4L85_09745.
* Links 3-Methyl-1-hydroxybutyl-ThPP + Enzyme N6-(lipoyl)lysine and Thiamin diphosphate + [Dihydrolipoyllysine-residue (2-methylpropanoyl)transferase] S-(3-methylbutanoyl)dihydrolipoyllysine. 3-Methyl-1-hydroxybutyl-ThPP + Enzyme N6-(lipoyl)lysine <=> [Dihydrolipoyllysine-residue (2-methylpropanoyl)transferase] S-(3-methylbutanoyl)dihydrolipoyllysine + Thiamin diphosphate (R07602, EC 1.2.4.4). Catalysed by 2-oxoisovalerate dehydrogenase E1 component: D4L85_25195, D4L85_09745.
* Links Thiamin diphosphate + (S)-3-Methyl-2-oxopentanoic acid and 2-Methyl-1-hydroxybutyl-ThPP. (S)-3-Methyl-2-oxopentanoic acid + Thiamin diphosphate <=> 2-Methyl-1-hydroxybutyl-ThPP + CO2 (R07603, EC 1.2.4.4). Catalysed by 2-oxoisovalerate dehydrogenase E1 component: D4L85_25195, D4L85_09745.
* Links 2-Methyl-1-hydroxybutyl-ThPP + Enzyme N6-(lipoyl)lysine and Thiamin diphosphate + [Dihydrolipoyllysine-residue (2-methylpropanoyl)transferase] S-(2-methylbutanoyl)dihydrolipoyllysine. 2-Methyl-1-hydroxybutyl-ThPP + Enzyme N6-(lipoyl)lysine <=> [Dihydrolipoyllysine-residue (2-methylpropanoyl)transferase] S-(2-methylbutanoyl)dihydrolipoyllysine + Thiamin diphosphate (R07604, EC 1.2.4.4). Catalysed by 2-oxoisovalerate dehydrogenase E1 component: D4L85_25195, D4L85_09745.
* [Dihydrolipoyllysine-residue succinyltransferase] S-glutaryldihydrolipoyllysine => Enzyme N6-(dihydrolipoyl)lysine + Glutaryl-CoA. Glutaryl-CoA + Enzyme N6-(dihydrolipoyl)lysine <=> CoA + [Dihydrolipoyllysine-residue succinyltransferase] S-glutaryldihydrolipoyllysine (R02571, EC 2.3.1.61). Catalysed by 2-oxoglutarate dehydrogenase E2 component (dihydrolipoamide succinyltransferase): odhB (D4L85_06490), D4L85_14470.
* [Dihydrolipoyllysine-residue succinyltransferase] S-succinyldihydrolipoyllysine => Succinyl-CoA + Enzyme N6-(dihydrolipoyl)lysine. Succinyl-CoA + Enzyme N6-(dihydrolipoyl)lysine <=> CoA + [Dihydrolipoyllysine-residue succinyltransferase] S-succinyldihydrolipoyllysine (R02570, EC 2.3.1.61). Catalysed by 2-oxoglutarate dehydrogenase E2 component (dihydrolipoamide succinyltransferase): odhB, D4L85_14470.

## Modules complete in this genome
* Glycine cleavage system (M00621)
* Pyruvate oxidation, pyruvate => acetyl-CoA (M00307)
* Lipoic acid biosynthesis, plants and bacteria, octanoyl-ACP => dihydrolipoyl-E2/H (M00881)
